acyl-CoA hydrolysis

Organism: Oropetium thomaeum
Source: OthomaeumCyc enzyme list, placed on PMN pathways by enzyme name (computationally predicted pathway/genome database)

Identifier: PWY-5148
Synonyms: acyl-CoA thioesterase pathway
Pathway class: Fatty Acid and Lipid Biosynthesis
Evidence in the reference record: experimental

Summary (from the reference record of this pathway):
Acyl-CoA thioesterase hydrolyzes fatty acyl-CoAs to free fatty acids. In eukaryotes, the enzyme activity has been detected in the cytosol, ER, mitochondrion and peroxisome. In prokaryotes, the enzymes activity is localized in the periplasm and cytosol. The physiological roles of acyl-CoA thioesterase remain unclear. Works in animal and yeast shed some preliminary clue about the involvement of the enzyme in fatty acid oxidation. ACH2 is the first cloned plant acyl-CoA thioesterase[PMID 14660652]. The gene is highly expressed in mature tissues rather than in germinating seedlings where fatty acid beta-oxidation predominantly occurs. It indicates the role of ACH2 is not linked to fatty acid oxidation.

Reactions in order:
1. a 2,3,4-saturated fatty acyl CoA + H2O => a 2,3,4-saturated fatty acid + coenzyme A + H+ (EC 3.1.2.20; THIOESTER-RXN; location: periplasm (sensu Gram-negative Bacteria), cytosol)
   enzyme: acyl-CoA thioesterase, encoded by Oropetium_20150105_13242, Oropetium_20150105_12338, Oropetium_20150105_12339, Oropetium_20150105_26710, Oropetium_20150105_20854, Oropetium_20150105_06675, Oropetium_20150105_17795, Oropetium_20150105_24930

Genes (8): Oropetium_20150105_13242, Oropetium_20150105_12338, Oropetium_20150105_12339, Oropetium_20150105_26710, Oropetium_20150105_20854, Oropetium_20150105_06675, Oropetium_20150105_17795, Oropetium_20150105_24930
